# Glyoxylate and dicarboxylate metabolism - Streptococcus milleri
KEGG pathway smie00630
Organism: Streptococcus milleri (Prokaryotes > Bacteria > Bacilli > Streptococcus)
Derived from the reference map by orthology, which does not show that the pathway is active here.
Class: Metabolism > Carbohydrate metabolism

Reactions:
  Acetyl-CoA => Acetoacetyl-CoA. 2 Acetyl-CoA <=> CoA + Acetoacetyl-CoA (R00238, EC 2.3.1.9). Catalysed by acetyl-CoA C-acetyltransferase: thlA (NCTC11169_00910).
  2-Phosphoglycolate => Glycolate. 2-Phosphoglycolate + H2O <=> Glycolate + Orthophosphate (R01334, EC 3.1.3.18). Catalysed by phosphoglycolate phosphatase: NCTC11169_01869.
  Glycine => L-Serine. 5,10-Methylenetetrahydrofolate + Glycine + H2O <=> Tetrahydrofolate + L-Serine (R00945, EC 2.1.2.1). Catalysed by glycine hydroxymethyltransferase: glyA (NCTC11169_00876).
  Glycine => Ammonia. Glycine + Tetrahydrofolate + NAD+ <=> 5,10-Methylenetetrahydrofolate + Ammonia + CO2 + NADH + H+ (R01221, EC 1.4.1.27). Catalysed by dihydrolipoyl dehydrogenase: acoL (NCTC11169_00889).
  Acetyl-CoA + Oxaloacetate <=> Citrate. Citrate + CoA <=> Acetyl-CoA + H2O + Oxaloacetate (R00351, EC 2.3.3.5). Catalysed by 2-methylcitrate synthase: citZ (NCTC11169_00504).
  Citrate <=> cis-Aconitate. Citrate <=> cis-Aconitate + H2O (R01325, EC 4.2.1.3). Catalysed by aconitate hydratase A / 2-methylisocitrate dehydratase: acnA (NCTC11169_00503).
  cis-Aconitate <=> Isocitrate. Isocitrate <=> cis-Aconitate + H2O (R01900, EC 4.2.1.3). Catalysed by aconitate hydratase A / 2-methylisocitrate dehydratase: acnA.
  L-Glutamate => L-Glutamine. ATP + L-Glutamate + Ammonia <=> ADP + Orthophosphate + L-Glutamine (R00253, EC 6.3.1.2). Catalysed by glutamine synthetase: glnA (NCTC11169_00191).
  D-Glycerate => 2-Phospho-D-glycerate. D-Glycerate + ATP <=> 2-Phospho-D-glycerate + ADP (R08572, EC 2.7.1.165). Catalysed by glycerate 2-kinase: glxK (NCTC11169_00690).
